MapMan bin: Solute transport > carrier-mediated transport > APC superfamily > APC family > gamma-aminobutyric acid transporter (GABP)
Species: Avicennia marina
Database: MapMan bin assignment (PLAZA 5.0)
Identifier: 24.2.3.5.3
Parent bin: Solute transport > carrier-mediated transport > APC superfamily > APC family

Genes assigned to this bin (2):
- MSTRG.2771
- MSTRG.2211
